Organism: Photorhabdus australis subsp. thailandensis. Proteins placed by automatic annotation (unreviewed entries).

Member: anhydro-N-acetylmuramic acid kinase (EC 2.7.1.170). Genes: anmK (Ppb6_01814, A0A1C0U4U0)
  1,6-anhydro-N-acetyl-beta-muramate + ATP + H2O = N-acetyl-D-muramate 6-phosphate + ADP + H(+) [RHEA:24952]
Member: N-acetylmuramic acid 6-phosphate etherase (EC 4.2.1.126). Genes: murQ (Ppb6_01396, A0A1C0U618)
  N-acetyl-D-muramate 6-phosphate + H2O = N-acetyl-D-glucosamine 6-phosphate + (R)-lactate [RHEA:26410]

Pathway: 1,6-anhydro-N-acetylmuramate degradation (amino-sugar metabolism) in Photorhabdus australis subsp. thailandensis.
